Tetrahydrofolate interconversion in Ferrimonas sediminum

Class: One-carbon metabolism. Proteins placed by automatic annotation (unreviewed entries).

Member: glycine hydroxymethyltransferase (EC 2.1.2.1). Genes: glyA (SAMN04488540_10441, A0A1G8PPY7)
  (6R)-5,10-methylene-5,6,7,8-tetrahydrofolate + glycine + H2O = (6S)-5,6,7,8-tetrahydrofolate + L-serine [RHEA:15481]
Member: methylenetetrahydrofolate reductase (NADH) (EC 1.5.1.54); methylenetetrahydrofolate reductase [NAD(P)H] (EC 1.5.1.20). Genes: SAMN04488540_101258 (A0A1G8K5B3)
  (6S)-5-methyl-5,6,7,8-tetrahydrofolate + NAD(+) = (6R)-5,10-methylene-5,6,7,8-tetrahydrofolate + NADH + H(+) [RHEA:19821]
Member: formate--tetrahydrofolate ligase (EC 6.3.4.3). Genes: fhs (SAMN04488540_105137, A0A1G8RDF4)
  (6S)-5,6,7,8-tetrahydrofolate + formate + ATP = (6R)-10-formyltetrahydrofolate + ADP + phosphate [RHEA:20221]
Member: methenyltetrahydrofolate cyclohydrolase (EC 3.5.4.9); methylenetetrahydrofolate dehydrogenase (NADP(+)) (EC 1.5.1.5). Genes: folD (SAMN04488540_11267, A0A1G8W2G8), folD (SAMN04488540_11631, A0A1G8XXH7)
  (6R)-5,10-methenyltetrahydrofolate + H2O = (6R)-10-formyltetrahydrofolate + H(+) [RHEA:23700]
  (6R)-5,10-methylene-5,6,7,8-tetrahydrofolate + NADP(+) = (6R)-5,10-methenyltetrahydrofolate + NADPH [RHEA:22812]
